RNA biosynthesis > transcriptional regulation > bZIP  transcription factor superfamily > TGA transcription factor activity > transcription factor (TGA)
Marchantia polymorpha, MapMan bin assignment (PLAZA 5.0)

Identifier: 15.5.4.4.1
Parent bin: RNA biosynthesis > transcriptional regulation > bZIP  transcription factor superfamily > TGA transcription factor activity

Genes assigned to this bin (1):
- Mapoly0026s0039
